UTP and CTP dephosphorylation I

Organism: Phaseolus vulgaris
Source: CommonbeanCyc enzyme list, placed on PMN pathways by enzyme name (computationally predicted pathway/genome database)

Identifier: PWY-7185
Synonyms: pyrimidine nucleotides dephosphorylation
Pathway class: UTP and CTP Dephosphorylation
Linked pathways: UTP -> superpathway of pyrimidine ribonucleotides de novo biosynthesis
Evidence in the reference record: computational

Summary (from the reference record of this pathway):
General Background The de novo pathway of pyrimidine nucleotide synthesis produces only the uridine ribonucleotide UMP. All other ribo- and deoxyribonucleotides have to be derived from that nucleotide. Neither UMP nor UDP can be directly converted to CMP or CDP, respectively. The only uridine-based nucleotide that can be converted to a cytidine-based nucleotide is the triphosphate form UTP. Thus the conversion of uridine-based nucleotides to cytidine-based nucleotides involves the phosphorylation of the de novo-synthesized UMP to UTP and its conversion to CTP (see UTP and CTP de novo biosynthesis). Since the mono- and diphosphate forms are essential for protein and lipid glycosylation reactions (for example, in compounds such as CDP-glycerol and CMP-3-deoxy-β-D-manno-octulosonate), nucleotide triphosphates need to be dephosphorylated to the mono- and diphosphate forms. There are many enzymes that catalyze phosphorylation, dephosphorylation, and amination of pyrimidine nucleotides, and these enzymes are often restricted to specific taxonomic groups. Thus, several pathway variants exist in MetaCyc to describe these transformations. About This Pathway This pathway is predicted to occur only in eukaryotes and thermophilic bacteria and archaea, since one of its key enzymes, EC 3.6.1.15, nucleoside-triphosphatase, is not present in mesophilic bacteria (note that in this pathway display, the reactions of this enzyme are actually labeled as [EC 3.6.1.5]). This enzyme removes the terminal phosphate group from nucleoside triphosphates, generating the corresponding diphophates. Even though the enzymes EC 6.3.4.2, CTP synthase (glutamine hydrolysing), CTP synthase, and EC 3.1.3.5, 5′-nucleotidase, 5′-nucleotidase, have not been studied in plants at this time, they are predicted to function in them [PMID 16669783].

Reactions in order:
1. 2 H2O + UTP => 2 H+ + 2 phosphate + UMP (EC 3.6.1.5; RXN-12199)
   no enzyme is linked to this step in the database
2. UMP + H2O => uridine + phosphate (EC 3.1.3.5; RXN-14025)
   no enzyme is linked to this step in the database
3. 2 H2O + CTP => 2 H+ + 2 phosphate + CMP (EC 3.6.1.5; RXN-12200)
   no enzyme is linked to this step in the database
4. CMP + H2O => cytidine + phosphate (EC 3.1.3.91, 3.1.3.5; RXN-14026)
   no enzyme is linked to this step in the database
5. ATP + UTP + L-glutamine + H2O => 2 H+ + ADP + phosphate + CTP + L-glutamate (EC 6.3.4.2; CTPSYN-RXN)
   enzyme: CTP synthetase, encoded by Phvul.003G274700, Phvul.005G044500, Phvul.007G216100, Phvul.011G180900

Genes (4): Phvul.003G274700, Phvul.005G044500, Phvul.007G216100, Phvul.011G180900
